Lipoprotein biosynthesis (N-acyl transfer) in Galbibacter marinus

Class: Protein modification. Proteins placed by automatic annotation (unreviewed entries).

Member: apolipoprotein N-acyltransferase (EC 2.3.1.269). Genes: lnt (I215_07586, K2PS12)
  N-terminal S-1,2-diacyl-sn-glyceryl-L-cysteinyl-[lipoprotein] + a glycerophospholipid = N-acyl-S-1,2-diacyl-sn-glyceryl-L-cysteinyl-[lipoprotein] + a 2-acyl-sn-glycero-3-phospholipid + H(+) [RHEA:48228]
